Molybdopterin biosynthesis in Caldisericum exile AZM16c01

Genome GCF_000284335.1 (Other_Bacteria); 9 of 12 orthologous groups present.

- ModA, ABC-type molybdate transport system, periplasmic component (COG0725): CSE_RS02095 (WP_014452980.1, 253 aa), CSE_RS07765 (WP_014452670.1, 454 aa)
- MoaA, GTP 3',8-cyclase MoaA (COG2896; EC 4.1.99.22): CSE_RS05620 (WP_014453673.1, 320 aa)
  GTP + AH2 + S-adenosyl-L-methionine = (8S)-3',8-cyclo-7,8-dihydroguanosine 5'-triphosphate + 5'-deoxyadenosine + L-methionine + A + H(+)
- MoaC, Molybdenum cofactor biosynthesis enzyme MoaC (COG0315; EC 4.6.1.17): CSE_RS05615 (WP_014453672.1, 159 aa)
  (8S)-3',8-cyclo-7,8-dihydroguanosine 5'-triphosphate = cyclic pyranopterin phosphate + diphosphate
- MoaE, Molybdopterin synthase catalytic subunit MoaE (COG0314; EC 2.8.1.12): CSE_RS01600 (WP_014452882.1, 131 aa)
  2 [molybdopterin-synthase sulfur-carrier protein]-C-terminal-Gly-aminoethanethioate + cyclic pyranopterin phosphate + H2O = molybdopterin + 2 [molybdopterin-synthase sulfur-carrier protein]-C-terminal Gly-Gly + 2 H(+)
- MoaD, Molybdopterin synthase sulfur carrier subunit MoaD (COG1977; EC 2.8.1.12): CSE_RS01605 (WP_014452883.1, 78 aa), CSE_RS03630 (WP_014453289.1, 95 aa), CSE_RS04300 (WP_014453418.1, 74 aa), CSE_RS07550 (WP_014454063.1, 91 aa)
  2 [molybdopterin-synthase sulfur-carrier protein]-C-terminal-Gly-aminoethanethioate + cyclic pyranopterin phosphate + H2O = molybdopterin + 2 [molybdopterin-synthase sulfur-carrier protein]-C-terminal Gly-Gly + 2 H(+)
- MobA, Molybdopterin-guanine dinucleotide biosynthesis protein A (COG0746; EC 2.7.7.77): CSE_RS05840 (WP_014453713.1, 202 aa)
  Mo-molybdopterin + GTP + H(+) = Mo-molybdopterin guanine dinucleotide + diphosphate
- ThiF, Molybdopterin biosynthesis adenylyltransferase (COG0476; EC 2.7.7.80): CSE_RS04295 (WP_014453416.1, 254 aa)
  [molybdopterin-synthase sulfur-carrier protein]-C-terminal Gly-Gly + ATP + H(+) = [molybdopterin-synthase sulfur-carrier protein]-C-terminal Gly-Gly-AMP + diphosphate
- MoeA, Molybdopterin Mo-transferase (COG0303; EC 2.10.1.1): CSE_RS00965 (WP_014452753.1, 325 aa), CSE_RS02110 (WP_014452983.1, 332 aa), CSE_RS03705 (WP_014453303.1, 636 aa), CSE_RS04100 (WP_014453380.1, 407 aa)
  adenylyl-molybdopterin + molybdate = Mo-molybdopterin + AMP + H(+)
- MoaB, Molybdopterin adenylyltransferase MoaB/MogA (COG0521; EC 2.7.7.75): CSE_RS05045 (WP_014453566.1, 169 aa)
  molybdopterin + ATP + H(+) = adenylyl-molybdopterin + diphosphate
Not found in this genome: ModB (COG4149), ModC (COG4148), MobB (COG1763)
